# Nicotinate and nicotinamide metabolism - Fulvivirga lutea
KEGG pathway fuv00760
Organism: Fulvivirga lutea (Prokaryotes > Bacteria > Bacteroidota > Fulvivirga)
Genes are placed on KEGG's reference pathway by orthology. The organism may not use every step.
Class: Metabolism > Metabolism of cofactors and vitamins

## NAD biosynthesis, aspartate => quinolinate => NAD (module M00115, partly present)
Step 1: L-Aspartate => Iminoaspartate. Reaction R00481 or R07410 or R07407. No gene is listed for this step.
Step 2: Iminoaspartate => Quinolinate. Reaction R04292. No gene is listed for this step.
Step 3: Quinolinate => Nicotinate D-ribonucleotide. Nicotinate D-ribonucleotide + Diphosphate + CO2 <=> Quinolinate + 5-Phospho-alpha-D-ribose 1-diphosphate (R03348, EC 2.4.2.19). Catalysed by nicotinate-nucleotide pyrophosphorylase (carboxylating): nadC (JR347_05820).
Step 4: Nicotinate D-ribonucleotide <=> Deamino-NAD+. ATP + Nicotinate D-ribonucleotide <=> Diphosphate + Deamino-NAD+ (R03005, EC 2.7.7.18). Catalysed by nicotinate-nucleotide adenylyltransferase: JR347_01610.
Step 5: Deamino-NAD+ => NAD+. ATP + Deamino-NAD+ + L-Glutamine + H2O <=> AMP + Diphosphate + NAD+ + L-Glutamate (R00257, EC 6.3.5.1). Catalysed by NAD+ synthase (glutamine-hydrolysing): nadE (JR347_15300).

## Further reactions
* Succinate semialdehyde => Succinate. Succinate semialdehyde + NAD+ + H2O <=> Succinate + NADH + H+ (R00713, EC 1.2.1.16). Catalysed by succinate-semialdehyde dehydrogenase / glutarate-semialdehyde dehydrogenase: JR347_10925.
* Succinate semialdehyde => Succinate. Succinate semialdehyde + NADP+ + H2O <=> Succinate + NADPH + H+ (R00714, EC 1.2.1.16, 1.2.1.79). Catalysed by succinate-semialdehyde dehydrogenase / glutarate-semialdehyde dehydrogenase: JR347_10925.
* Nicotinate D-ribonucleotide => Nicotinate D-ribonucleoside. Nicotinate D-ribonucleotide + H2O <=> Nicotinate D-ribonucleoside + Orthophosphate (R03346, EC 3.1.3.5). Catalysed by 5'/3'-nucleotidase: surE (JR347_15800).
* Nicotinate D-ribonucleoside <=> Nicotinate. Nicotinate D-ribonucleoside + Orthophosphate <=> Nicotinate + alpha-D-Ribose 1-phosphate + H+ (R02295, EC 2.4.2.1). Catalysed by purine-nucleoside phosphorylase: JR347_04395; purine-nucleoside phosphorylase: deoD (JR347_03210).
* Deamino-NAD+ => Nicotinate D-ribonucleotide. Deamino-NAD+ + H2O <=> AMP + Nicotinate D-ribonucleotide (R03004, EC 3.6.1.22). Catalysed by NAD+ diphosphatase: nudC (JR347_01800).
* NAD+ => Nicotinamide D-ribonucleotide. NAD+ + H2O <=> AMP + Nicotinamide D-ribonucleotide (R00103, EC 3.6.1.22). Catalysed by NAD+ diphosphatase: nudC.
* Nicotinamide D-ribonucleotide <=> NAD+. ATP + Nicotinamide D-ribonucleotide <=> Diphosphate + NAD+ (R00137, EC 2.7.7.18). Catalysed by nicotinate-nucleotide adenylyltransferase: JR347_01610.
* NAD+ => NADP+. ATP + NAD+ <=> ADP + NADP+ (R00104, EC 2.7.1.23). Catalysed by NAD+ kinase: JR347_05740.
* NAD+ => Nicotinamide. NAD+ + Histone N6-acetyl-L-lysine + H2O <=> Nicotinamide + Histone-L-lysine + O-Acetyl-ADP-ribose + H+ (R10633, EC 2.3.1.286). Catalysed by NAD-dependent protein deacetylase/lipoamidase: JR347_11745.
* NAD+ => Nicotinamide. NAD+ + Protein N6-acetyl-L-lysine + H2O <=> Nicotinamide + Protein lysine + O-Acetyl-ADP-ribose + H+ (R10634, EC 2.3.1.286). Catalysed by NAD-dependent protein deacetylase/lipoamidase: JR347_11745.
* Nicotinamide D-ribonucleotide => Nicotinamide-beta-riboside. Nicotinamide D-ribonucleotide + H2O <=> Nicotinamide-beta-riboside + Orthophosphate (R02323, EC 3.1.3.5). Catalysed by 5'/3'-nucleotidase: surE.
* Nicotinamide-beta-riboside <=> Nicotinamide. Nicotinamide-beta-riboside + Orthophosphate <=> Nicotinamide + alpha-D-Ribose 1-phosphate (R02294, EC 2.4.2.1). Catalysed by purine-nucleoside phosphorylase: JR347_04395; purine-nucleoside phosphorylase: deoD.
